Glyoxylate and dicarboxylate metabolism - Flavobacterium panici
KEGG pathway fpb00630
Organism: Flavobacterium panici (Prokaryotes > Bacteria > Bacteroidota > Flavobacterium)
Genes are placed on KEGG's reference pathway by orthology. The organism may not use every step.
Class: Metabolism > Carbohydrate metabolism

[Glyoxylate cycle (module M00012, complete in this genome)]
(1) Acetyl-CoA + Oxaloacetate <=> Citrate. Citrate + CoA <=> Acetyl-CoA + H2O + Oxaloacetate (R00351, EC 2.3.3.1). Catalysed by citrate synthase: NLJ00_02085.
(2) Citrate <=> cis-Aconitate. Citrate <=> cis-Aconitate + H2O (R01325, EC 4.2.1.3). Catalysed by aconitate hydratase: NLJ00_10640; aconitate hydratase 2 / 2-methylisocitrate dehydratase: NLJ00_10635.
(3) cis-Aconitate <=> Isocitrate. Isocitrate <=> cis-Aconitate + H2O (R01900, EC 4.2.1.3). Catalysed by aconitate hydratase: NLJ00_10640; aconitate hydratase 2 / 2-methylisocitrate dehydratase: NLJ00_10635.
(4) Isocitrate => Glyoxylate. Isocitrate <=> Succinate + Glyoxylate (R00479, EC 4.1.3.1). Catalysed by isocitrate/methylisocitrate lyase: aceA (NLJ00_09195).
(5) Acetyl-CoA + Glyoxylate <=> (S)-Malate. (S)-Malate + CoA <=> Acetyl-CoA + H2O + Glyoxylate (R00472, EC 2.3.3.9). Catalysed by malate synthase: aceB (NLJ00_09190).
(6) (S)-Malate <=> Oxaloacetate. (S)-Malate + NAD+ <=> Oxaloacetate + NADH + H+ (R00342, EC 1.1.1.37). Catalysed by malate dehydrogenase: mdh (NLJ00_12180).

[Propanoyl-CoA metabolism, propanoyl-CoA => succinyl-CoA (module M00741, partly present)]
(1) Propanoyl-CoA => (S)-Methylmalonyl-CoA. Reaction R01859. No gene is listed for this step.
(2) (S)-Methylmalonyl-CoA => (R)-Methylmalonyl-CoA. (R)-Methylmalonyl-CoA <=> (S)-Methylmalonyl-CoA (R02765, EC 5.1.99.1). Catalysed by methylmalonyl-CoA/ethylmalonyl-CoA epimerase: mce (NLJ00_03665).
(3) (R)-Methylmalonyl-CoA <=> Succinyl-CoA (R00833, EC 5.4.99.2). Catalysed by methylmalonyl-CoA mutase: NLJ00_00045, scpA (NLJ00_00055).

[Further reactions]
Acetyl-CoA => Acetoacetyl-CoA. 2 Acetyl-CoA <=> CoA + Acetoacetyl-CoA (R00238, EC 2.3.1.9). Catalysed by acetyl-CoA C-acetyltransferase: NLJ00_16335, NLJ00_22470.
(2S)-Ethylmalonyl-CoA <=> (2R)-Ethylmalonyl-CoA (R09979, EC 5.1.99.1). Catalysed by methylmalonyl-CoA/ethylmalonyl-CoA epimerase: mce.
2-Phosphoglycolate => Glycolate. 2-Phosphoglycolate + H2O <=> Glycolate + Orthophosphate (R01334, EC 3.1.3.18). Catalysed by phosphoglycolate phosphatase: NLJ00_07330.
Hydrogen peroxide => Oxygen. 2 Hydrogen peroxide <=> Oxygen + 2 H2O (R00009, EC 1.11.1.6). Catalysed by catalase: NLJ00_16420, NLJ00_12505.
Glycine => L-Serine. 5,10-Methylenetetrahydrofolate + Glycine + H2O <=> Tetrahydrofolate + L-Serine (R00945, EC 2.1.2.1). Catalysed by glycine hydroxymethyltransferase: NLJ00_15885.
Glycine => Ammonia. Glycine + Tetrahydrofolate + NAD+ <=> 5,10-Methylenetetrahydrofolate + Ammonia + CO2 + NADH + H+ (R01221, EC 1.4.1.27). Catalysed by glycine cleavage system P protein (glycine dehydrogenase): gcvP (NLJ00_02465); dihydrolipoyl dehydrogenase: lpdA (NLJ00_16015), lpdA (NLJ00_22895), lpdA (NLJ00_11550); glycine cleavage system T protein (aminomethyltransferase): gcvT (NLJ00_13695); glycine cleavage system H protein: gcvH (NLJ00_08745).
L-Glutamate => L-Glutamine. ATP + L-Glutamate + Ammonia <=> ADP + Orthophosphate + L-Glutamine (R00253, EC 6.3.1.2). Catalysed by glutamine synthetase: NLJ00_12620, NLJ00_12625.
Acetate => Acetyl-CoA. ATP + Acetate + CoA <=> AMP + Diphosphate + Acetyl-CoA (R00235, EC 6.2.1.1). Catalysed by acetyl-CoA synthetase: acs (NLJ00_18405).
4-Hydroxy-2-oxoglutarate <=> Pyruvate + Glyoxylate (R00470, EC 4.1.3.42). Catalysed by 2-dehydro-3-deoxyphosphogluconate aldolase / (4S)-4-hydroxy-2-oxoglutarate aldolase: NLJ00_20970, NLJ00_03715.
N-Formylderivatives => Formate. 10-Formyltetrahydrofolate + H2O <=> Formate + Tetrahydrofolate (R00944, EC 3.5.1.10). Catalysed by formyltetrahydrofolate deformylase: purU (NLJ00_12510).

[Modules complete in this genome]
Glyoxylate cycle (M00012)
Glycine cleavage system (M00621)
